Regulon: Lj2g3v1510620 targets (part 2 of 2)
Species: Lotus japonicus
Database: PlantRegMap
Method: promoter scan with the factor's binding motif, no further support

Genes with the motif in their promoter, continued:
Lj0g3v0228229, Lj0g3v0014159, Lj3g3v0797550, Lj4g3v1635290, Lj1g3v0725860, Lj1g3v4551150, Lj3g3v2576540, Lj0g3v0157339, Lj6g3v1753320, Lj2g3v1436860, Lj1g3v4692880, Lj4g3v1107640, Lj0g3v0264459, Lj1g3v3368880, Lj0g3v0246889, Lj4g3v0877630, Lj0g3v0021979, Lj0g3v0047239, Lj3g3v2809620, Lj0g3v0101579, Lj1g3v3948030, Lj5g3v0528870, Lj1g3v1181880, Lj2g3v0766500, Lj0g3v0136019,
Lj0g3v0152119, Lj5g3v0630310, Lj5g3v0975610, Lj6g3v1721590, Lj3g3v1855360, Lj1g3v3063970, Lj2g3v1195260, Lj0g3v0270059, Lj0g3v0173499, Lj0g3v0099489, Lj1g3v0244500, Lj4g3v2215150, Lj0g3v0181859, Lj0g3v0019919, Lj1g3v2512620, Lj0g3v0011969, Lj0g3v0145469, Lj2g3v1022590, Lj3g3v0797450, Lj0g3v0097699, Lj5g3v1538680, Lj4g3v0473390, Lj0g3v0281789, Lj5g3v0803040, Lj1g3v4916370,
Lj2g3v0226940, Lj4g3v3061530, Lj0g3v0147709, Lj3g3v0681730, Lj6g3v1931440, Lj1g3v4419910, Lj0g3v0154689, Lj0g3v0269679, Lj0g3v0158739, Lj0g3v0015999, Lj3g3v1983550, Lj6g3v1078210, Lj4g3v0189770, Lj5g3v1015010, Lj5g3v0900670, Lj0g3v0093769, Lj0g3v0080339, Lj0g3v0268939, Lj0g3v0085909, Lj3g3v0339110, Lj0g3v0237249, Lj1g3v0084860, Lj1g3v3542700, Lj6g3v0815560, Lj0g3v0210359,
Lj5g3v0659470, Lj2g3v0276540, Lj0g3v0123119, Lj6g3v1301880, Lj6g3v0937020, Lj0g3v0145369, Lj0g3v0246529, Lj0g3v0274439, Lj3g3v2062670, Lj2g3v1024150, Lj3g3v2886980, Lj4g3v2975830, Lj1g3v2253650, Lj0g3v0126789, Lj3g3v2589360, Lj0g3v0248289, Lj6g3v1201210, Lj4g3v1894860, Lj2g3v0604240, Lj4g3v1316100, Lj2g3v1985230, Lj1g3v4916380, Lj0g3v0010099, Lj0g3v0102319, Lj1g3v0984310,
Lj0g3v0249649, Lj0g3v0288349, Lj0g3v0074429, Lj0g3v0182119, Lj3g3v2225730, Lj0g3v0100759, Lj5g3v1003370, Lj1g3v0414850, Lj0g3v0207009, Lj0g3v0010189, Lj0g3v0145699, Lj4g3v2604210, Lj1g3v2297620, Lj4g3v1212340, Lj3g3v0463520, Lj1g3v0627540, Lj0g3v0184709, Lj3g3v1517480, Lj2g3v0914360, Lj1g3v1182050, Lj4g3v0450120, Lj4g3v1202150, Lj6g3v1691200, Lj0g3v0157229, Lj5g3v0196860,
Lj1g3v4241110, Lj0g3v0082509, Lj1g3v2923180, Lj0g3v0063969, Lj1g3v1049420, Lj4g3v1315010, Lj1g3v4515680, Lj0g3v0266919, Lj4g3v1388880, Lj4g3v0998960, Lj2g3v1659470, Lj5g3v1548840, Lj2g3v1378810, Lj3g3v2888540, Lj0g3v0254119, Lj3g3v1517410, Lj3g3v1663530, Lj1g3v0095270, Lj0g3v0283369, Lj0g3v0229279, Lj3g3v1820580, Lj1g3v4956550, Lj2g3v1816230, Lj0g3v0183819, Lj4g3v1073550,
Lj2g3v1728900, Lj3g3v2848740, Lj1g3v4902140, Lj3g3v2515270, Lj0g3v0094129, Lj3g3v0824590, Lj6g3v0657740, Lj1g3v4434220, Lj1g3v0525450, Lj0g3v0267059, Lj4g3v1682020, Lj0g3v0198169, Lj4g3v0210340, Lj4g3v2023900, Lj1g3v4807410, Lj4g3v0166250, Lj6g3v2006390, Lj4g3v0451250, Lj0g3v0245449, Lj0g3v0122409, Lj3g3v2386570, Lj0g3v0194739, Lj0g3v0219989, Lj0g3v0219469, Lj2g3v0911730,
Lj0g3v0133159, Lj0g3v0287839, Lj3g3v0461260, Lj6g3v0000030, Lj4g3v0073480, Lj4g3v1236970, Lj3g3v1832010, Lj2g3v0581810, Lj4g3v0412870, Lj2g3v2540740, Lj0g3v0252139, Lj0g3v0125379, Lj3g3v1061370, Lj1g3v2313040, Lj1g3v2581060, Lj0g3v0123389, Lj0g3v0049579, Lj0g3v0087379, Lj5g3v0975830, Lj0g3v0069719, Lj3g3v0718250, Lj5g3v1575170, Lj1g3v3040480, Lj0g3v0284569, Lj1g3v0415680,
Lj3g3v2286550, Lj0g3v0082239, Lj5g3v0889480, Lj1g3v3023770, Lj0g3v0043589, Lj1g3v2315270, Lj2g3v2538590, Lj5g3v2099720, Lj1g3v3182320, Lj3g3v3363470, Lj1g3v4955520, Lj3g3v1101540, Lj3g3v1507250, Lj1g3v0828070, Lj5g3v1014790, Lj5g3v2027100, Lj6g3v0437200, Lj0g3v0214849, Lj0g3v0141529, Lj1g3v3690190, Lj4g3v0972350, Lj4g3v0484860, Lj1g3v4590810, Lj0g3v0233379, Lj5g3v2166120,
Lj1g3v3834300, Lj6g3v0936930, Lj0g3v0007639, Lj0g3v0149879, Lj6g3v1915820, Lj0g3v0110919, Lj1g3v3317290, Lj4g3v0683970, Lj0g3v0158809, Lj1g3v0415700, Lj4g3v0972340, Lj0g3v0067859, Lj0g3v0176039, Lj5g3v1073680, Lj5g3v1759370, Lj4g3v1539340, Lj1g3v4565020, Lj4g3v0485070, Lj0g3v0055749, Lj0g3v0102739, Lj2g3v3108450, Lj0g3v0130989, Lj1g3v2922670, Lj0g3v0098489, Lj5g3v0069830,
Lj0g3v0150239, Lj5g3v2241080, Lj2g3v1468450, Lj2g3v0889190, Lj0g3v0076179, Lj2g3v0636410, Lj5g3v2166100, Lj6g3v0657730, Lj2g3v1337600, Lj5g3v0186740, Lj5g3v1853240, Lj2g3v1467800, Lj2g3v0156940, Lj1g3v3137700, Lj4g3v1388400, Lj5g3v2220270, Lj5g3v0405020, Lj2g3v0059650, Lj3g3v0339170, Lj2g3v0636030, Lj1g3v0652050, Lj0g3v0181559, Lj2g3v3339110, Lj0g3v0073739, Lj4g3v2513900,
Lj1g3v0415040, Lj0g3v0241089, Lj1g3v4590880, Lj1g3v3063870, Lj6g3v0920300, Lj4g3v3127450, Lj0g3v0091549, Lj4g3v1153010, Lj0g3v0111269, Lj2g3v2376960, Lj5g3v0539930, Lj0g3v0109609, Lj1g3v4862850, Lj2g3v2221860, Lj1g3v0013410, Lj1g3v2372290, Lj0g3v0017589, Lj4g3v1721950, Lj4g3v2820140, Lj1g3v4921040, Lj0g3v0076689, Lj4g3v1334870, Lj1g3v1650170, Lj4g3v1537250, Lj0g3v0037489,
Lj0g3v0207109, Lj1g3v0113010, Lj0g3v0140629, Lj0g3v0032869, Lj4g3v1685510, Lj6g3v0773860, Lj0g3v0074899, Lj6g3v1706120, Lj0g3v0186369, Lj1g3v0465670, Lj2g3v2002790, Lj4g3v2215490, Lj5g3v0878230, Lj0g3v0090189, Lj0g3v0190609, Lj0g3v0082929, Lj2g3v1349290, Lj4g3v2408470, Lj1g3v5021100, Lj0g3v0070429, Lj0g3v0093539, Lj5g3v1548890, Lj5g3v1670370, Lj0g3v0230999, Lj4g3v1982170,
Lj3g3v0139620, Lj0g3v0031179, Lj1g3v0411470, Lj0g3v0082069, Lj0g3v0236359, Lj5g3v1187050, Lj0g3v0240879, Lj3g3v2400810, Lj0g3v0145089, Lj3g3v2575860, Lj0g3v0126799, Lj0g3v0023679, Lj0g3v0056989, Lj1g3v1930190, Lj0g3v0102359, Lj2g3v0766510, Lj0g3v0018959, Lj1g3v2110470, Lj0g3v0231339, Lj0g3v0126889, Lj2g3v2316290, Lj0g3v0131029, Lj0g3v0136359, Lj0g3v0046729, Lj4g3v1833620,
Lj2g3v0764320, Lj3g3v2886950, Lj1g3v4764600, Lj1g3v3975840, Lj0g3v0229889, Lj1g3v3975820, Lj5g3v0977300, Lj0g3v0099789, Lj0g3v0219529, Lj4g3v2717180, Lj0g3v0014449, Lj1g3v2358990, Lj0g3v0123849, Lj0g3v0130889, Lj3g3v1517440, Lj0g3v0192839, Lj5g3v0710970, Lj0g3v0220029, Lj2g3v0582820, Lj1g3v2580810, Lj2g3v0227140, Lj1g3v1134090, Lj6g3v1984460, Lj0g3v0022439, Lj5g3v0868350,
Lj0g3v0186339, Lj0g3v0127779, Lj0g3v0192419, Lj6g3v0433980, Lj1g3v1525950, Lj4g3v1201960, Lj0g3v0121779, Lj2g3v2400270, Lj0g3v0096069, Lj0g3v0023719, Lj3g3v2579320, Lj1g3v4997230, Lj5g3v2110830, Lj0g3v0203529, Lj0g3v0011589, Lj3g3v1507230, Lj4g3v0654150, Lj1g3v0695080, Lj1g3v4752720, Lj1g3v3023830, Lj5g3v1073660, Lj2g3v3337810, Lj3g3v0429120, Lj1g3v4995160, Lj2g3v0523460,
Lj4g3v0683990, Lj0g3v0154859, Lj3g3v1297030, Lj0g3v0036469, Lj1g3v0317950, Lj5g3v0105860, Lj0g3v0003099, Lj5g3v0747250, Lj3g3v2735020, Lj0g3v0092239, Lj0g3v0112369, Lj0g3v0154629, Lj1g3v1380870, Lj0g3v0141849, Lj6g3v0326410, Lj2g3v2540730, Lj3g3v3375760, Lj5g3v1872910, Lj2g3v0741710, Lj2g3v3339130, Lj2g3v0571430, Lj2g3v0636280, Lj1g3v4515900, Lj0g3v0274029, Lj0g3v0243549,
Lj3g3v0423830, Lj3g3v0465920, Lj1g3v3116350, Lj2g3v3106090, Lj0g3v0132059, Lj0g3v0285439, Lj4g3v1107420, Lj0g3v0245309, Lj0g3v0133899, Lj1g3v2063180, Lj0g3v0003799, Lj0g3v0211579, Lj6g3v1931430, Lj0g3v0041149, Lj4g3v3002410, Lj0g3v0234319, Lj1g3v4806320, Lj3g3v2315520, Lj3g3v0290000, Lj6g3v1931770, Lj2g3v1695250, Lj5g3v0296100, Lj0g3v0013299, Lj1g3v3329860, Lj1g3v2297570,
Lj0g3v0173079, Lj0g3v0033789, Lj6g3v1691320, Lj0g3v0148359, Lj0g3v0003539, Lj0g3v0229269, Lj0g3v0016089, Lj1g3v0764340, Lj1g3v0213230, Lj1g3v0415030, Lj0g3v0164509, Lj0g3v0024149, Lj2g3v0487980, Lj0g3v0242349, Lj0g3v0089599, Lj5g3v0976200, Lj0g3v0064659, Lj0g3v0174799, Lj0g3v0099799, Lj2g3v1647790, Lj2g3v1438420, Lj5g3v0104700, Lj1g3v4316400, Lj5g3v1774850, Lj5g3v1145140,
Lj3g3v0718350, Lj0g3v0011029, Lj0g3v0130049, Lj0g3v0082909, Lj4g3v0816640, Lj3g3v0429260, Lj1g3v1786180, Lj0g3v0195439, Lj6g3v2006020, Lj0g3v0210309, Lj4g3v2576060, Lj1g3v2093270, Lj3g3v3513410, Lj6g3v0984690, Lj0g3v0048499, Lj2g3v1014410, Lj0g3v0139069, Lj1g3v2297580, Lj0g3v0235759, Lj3g3v0744720, Lj0g3v0104519, Lj5g3v1014910, Lj2g3v2414770, Lj0g3v0156239, Lj2g3v1241160,
Lj1g3v1207820, Lj1g3v1380960, Lj6g3v1333080, Lj6g3v1450720, Lj5g3v0931580, Lj4g3v1896560, Lj1g3v2095720, Lj0g3v0074889, Lj1g3v5021010, Lj4g3v1330160, Lj5g3v0615450, Lj6g3v0437210, Lj2g3v1195300, Lj6g3v1177340, Lj1g3v5021070, Lj2g3v1172520, Lj4g3v2715930, Lj0g3v0185329, Lj1g3v3975860, Lj1g3v2656180, Lj1g3v2432910, Lj4g3v1388410, Lj1g3v0385510, Lj0g3v0172369, Lj2g3v0039160,
Lj1g3v0449020, Lj4g3v0336100, Lj1g3v4831750, Lj0g3v0128899, Lj1g3v4328830, Lj0g3v0288149, Lj0g3v0000569, Lj0g3v0243809, Lj0g3v0115789, Lj1g3v4830330, Lj0g3v0135909, Lj4g3v0483900, Lj3g3v2027130, Lj0g3v0056819, Lj2g3v1728910, Lj4g3v1073560, Lj0g3v0155499, Lj0g3v0259109, Lj1g3v0705240, Lj2g3v2904660, Lj3g3v0666880, Lj0g3v0166649, Lj1g3v1650150, Lj0g3v0176749, Lj4g3v2293380,
Lj0g3v0036479, Lj0g3v0178959, Lj0g3v0079659, Lj3g3v2515320, Lj6g3v1606070, Lj5g3v0087250, Lj0g3v0007629, Lj2g3v0934040, Lj4g3v0805600, Lj3g3v0755240, Lj0g3v0278749, Lj0g3v0199349, Lj1g3v2126110, Lj0g3v0039779, Lj4g3v0484840, Lj1g3v3556870, Lj0g3v0144959, Lj2g3v1366120, Lj0g3v0061899, Lj4g3v0880280, Lj5g3v1538670, Lj5g3v1697360, Lj3g3v3348630, Lj0g3v0193239, Lj0g3v0034719,
Lj3g3v2735110, Lj4g3v1513600, Lj0g3v0160609, Lj1g3v4515690, Lj3g3v3486830, Lj4g3v1108230, Lj1g3v0593130, Lj3g3v0115900, Lj2g3v2003090, Lj0g3v0203599, Lj0g3v0221269, Lj1g3v3329700, Lj0g3v0246579, Lj0g3v0240609, Lj1g3v2636120, Lj0g3v0252439, Lj0g3v0074619, Lj4g3v2882080, Lj2g3v3338970, Lj0g3v0237289, Lj1g3v0117810, Lj0g3v0136169, Lj6g3v0922040, Lj0g3v0162489, Lj2g3v0907510,
Lj4g3v2282950, Lj5g3v1998980, Lj1g3v2535020, Lj5g3v0942030, Lj1g3v1381000, Lj0g3v0065099, Lj2g3v0754310, Lj5g3v1700490, Lj2g3v2474520, Lj0g3v0079239, Lj0g3v0015729, Lj5g3v2302880, Lj5g3v1207960, Lj1g3v0264220, Lj5g3v1135090, Lj3g3v1631730, Lj0g3v0036079, Lj0g3v0241079, Lj1g3v2432900, Lj2g3v1522960, Lj4g3v0462470, Lj1g3v0411450, Lj5g3v0369960, Lj3g3v1075150, Lj2g3v1437110,
Lj2g3v1903270, Lj2g3v1022120, Lj1g3v1810060, Lj5g3v0404850, Lj1g3v0173680, Lj4g3v0877670, Lj4g3v0473560, Lj0g3v0251879, Lj5g3v1903690, Lj6g3v2006310, Lj0g3v0090969, Lj1g3v4764590, Lj4g3v0119710, Lj3g3v0429130, Lj1g3v3641850, Lj4g3v1845690, Lj0g3v0099979, Lj5g3v0615110, Lj2g3v1378950, Lj2g3v1728850, Lj6g3v0778700, Lj0g3v0111259, Lj1g3v0317970, Lj6g3v2275110, Lj2g3v1733400,
Lj0g3v0073409, Lj0g3v0272399, Lj1g3v4694320, Lj0g3v0055859, Lj2g3v0276760, Lj4g3v2139960, Lj1g3v2063240, Lj5g3v0308490, Lj6g3v1753370, Lj1g3v4830320, Lj0g3v0129469, Lj5g3v0890560, Lj5g3v0875630, Lj0g3v0263449, Lj1g3v3834050, Lj2g3v0850020, Lj0g3v0083939, Lj4g3v2287060, Lj1g3v4752770, Lj4g3v0147770, Lj1g3v1733490, Lj2g3v2843470, Lj0g3v0176399, Lj2g3v0621670, Lj1g3v0786170,
Lj6g3v0497320, Lj0g3v0133539, Lj2g3v1014230, Lj4g3v0484320, Lj0g3v0152449, Lj0g3v0032979, Lj2g3v0782680, Lj0g3v0286579, Lj0g3v0046579, Lj0g3v0076329, Lj0g3v0018349, Lj5g3v2297940, Lj2g3v1022790, Lj0g3v0173959, Lj0g3v0049609, Lj5g3v1004290, Lj4g3v0668060, Lj3g3v0427280, Lj0g3v0216239, Lj4g3v1034350, Lj3g3v3118700, Lj4g3v0341060, Lj3g3v0428410, Lj2g3v1468590, Lj4g3v1329190,
Lj0g3v0063939, Lj0g3v0107369, Lj5g3v1261920, Lj3g3v3031040, Lj0g3v0188299, Lj4g3v0098330, Lj0g3v0204939, Lj0g3v0249329, Lj0g3v0035999, Lj0g3v0069729, Lj0g3v0189079, Lj0g3v0008879, Lj6g3v0753200, Lj5g3v0469150, Lj1g3v4779480, Lj0g3v0135839, Lj1g3v4590820, Lj5g3v0868180, Lj0g3v0054629, Lj0g3v0182059, Lj0g3v0229919, Lj0g3v0044469, Lj0g3v0234029, Lj0g3v0082799, Lj2g3v2447110,
Lj5g3v1415310, Lj0g3v0011599, Lj2g3v3106140, Lj0g3v0127889, Lj2g3v0777210, Lj0g3v0034479, Lj2g3v2365880, Lj3g3v2905120, Lj6g3v2204800, Lj3g3v0933430, Lj5g3v0659810, Lj6g3v0920330, Lj5g3v0196950, Lj5g3v0931500, Lj2g3v0039240, Lj0g3v0129139, Lj0g3v0023549, Lj0g3v0096529, Lj0g3v0082919, Lj3g3v0336740, Lj0g3v0217239, Lj0g3v0008799, Lj0g3v0059879, Lj4g3v0758080, Lj0g3v0161049,
Lj1g3v5033420, Lj1g3v2126090, Lj6g3v1801980, Lj0g3v0041159, Lj4g3v1202260, Lj0g3v0258829, Lj2g3v3245750, Lj3g3v1528070, Lj2g3v1195270, Lj5g3v0433740, Lj4g3v3112900, Lj3g3v3613650, Lj6g3v0635310, Lj5g3v1913940, Lj4g3v0484680, Lj1g3v0984540, Lj5g3v0712310, Lj3g3v0429250, Lj2g3v0704970, Lj4g3v1635570, Lj5g3v0844480, Lj5g3v2045030, Lj0g3v0233629, Lj3g3v0461570, Lj2g3v2001870,
Lj2g3v0777200, Lj6g3v0057780, Lj6g3v1468240, Lj4g3v2023780, Lj0g3v0284329, Lj3g3v0948860, Lj1g3v3382520, Lj4g3v2225710, Lj4g3v0120400, Lj1g3v4203420, Lj0g3v0272329, Lj5g3v0868250, Lj3g3v1297370, Lj3g3v2118220, Lj1g3v3704960, Lj4g3v1152980, Lj6g3v0920600, Lj3g3v0478190, Lj6g3v2006050, Lj0g3v0003129, Lj0g3v0186639, Lj3g3v2693520, Lj1g3v1916030, Lj2g3v0704960, Lj4g3v0685420,
Lj3g3v1049020, Lj3g3v3527430, Lj0g3v0107659, Lj6g3v0437300, Lj0g3v0157759, Lj0g3v0271469, Lj1g3v2580820, Lj0g3v0267259, Lj1g3v3975460, Lj5g3v0614440, Lj0g3v0166979, Lj3g3v3375900, Lj0g3v0037749, Lj0g3v0288059, Lj3g3v1933130, Lj3g3v3558230, Lj4g3v2826850, Lj1g3v1548800, Lj2g3v0911750, Lj1g3v3053810, Lj0g3v0005799, Lj0g3v0148539, Lj4g3v0631090, Lj1g3v4579040, Lj6g3v0647460,
Lj3g3v0427310, Lj1g3v4714110, Lj0g3v0273419, Lj1g3v4538800, Lj0g3v0017429, Lj2g3v0777260, Lj0g3v0214879, Lj4g3v0095160, Lj0g3v0059729, Lj4g3v2834070, Lj5g3v0433510, Lj0g3v0284919, Lj0g3v0062679, Lj0g3v0105569, Lj0g3v0003019, Lj2g3v2339470, Lj0g3v0119249, Lj4g3v1910930, Lj0g3v0156039, Lj1g3v4578970, Lj5g3v0507990, Lj5g3v2288920, Lj4g3v0279760, Lj3g3v2168410, Lj1g3v3975450,
Lj4g3v2820070, Lj2g3v1903290, Lj0g3v0018089, Lj2g3v1014420, Lj0g3v0254549, Lj1g3v3644330, Lj3g3v0429330, Lj2g3v1034370, Lj0g3v0015679, Lj0g3v0273299, Lj2g3v0044810, Lj2g3v1349260, Lj5g3v0841320, Lj2g3v3220790, Lj1g3v1787890, Lj0g3v0249629, Lj0g3v0204039, Lj0g3v0217279, Lj0g3v0198599, Lj0g3v0178679, Lj0g3v0231449, Lj3g3v1473570, Lj1g3v4447020, Lj6g3v1693510, Lj2g3v0039170,
Lj5g3v0508070, Lj2g3v2878250, Lj1g3v0651960, Lj4g3v1330590, Lj0g3v0038109, Lj4g3v2093810, Lj6g3v0029930, Lj3g3v2168400, Lj4g3v0484760, Lj5g3v0614860, Lj0g3v0252789, Lj2g3v3018600, Lj1g3v1991570, Lj0g3v0135089, Lj1g3v3040490, Lj0g3v0185489, Lj0g3v0232559, Lj3g3v2043280, Lj1g3v3217980, Lj1g3v3834180, Lj5g3v1062490, Lj0g3v0199229, Lj1g3v3438860, Lj2g3v3007580, Lj0g3v0267429,
Lj3g3v0948970, Lj0g3v0146539, Lj0g3v0003739, Lj0g3v0041229, Lj5g3v0405010, Lj1g3v2546250, Lj5g3v0841280, Lj4g3v0484870, Lj1g3v3172220, Lj0g3v0055239, Lj1g3v1767760, Lj4g3v1561590, Lj2g3v1670880, Lj5g3v1497860, Lj2g3v1296280, Lj2g3v3413380, Lj0g3v0154979, Lj1g3v4241100, Lj0g3v0218169, Lj4g3v0472940, Lj4g3v1089380, Lj0g3v0257049, Lj1g3v4955320, Lj3g3v1403980, Lj0g3v0227009,
Lj0g3v0216699, Lj2g3v1337610, Lj1g3v3975040, Lj4g3v0573940, Lj0g3v0111459, Lj1g3v0395840, Lj0g3v0284849, Lj0g3v0121769, Lj5g3v0510810, Lj0g3v0284929, Lj1g3v2994490, Lj0g3v0046799, Lj4g3v1800260, Lj4g3v2267470, Lj3g3v2576880, Lj0g3v0177979, Lj0g3v0012699, Lj0g3v0152089, Lj0g3v0166989, Lj1g3v1787910, Lj5g3v0265840, Lj4g3v0507990, Lj2g3v2125870, Lj1g3v3870650, Lj0g3v0049979,
Lj0g3v0144259, Lj0g3v0210939, Lj5g3v1811390, Lj0g3v0011049, Lj6g3v1187550, Lj3g3v1064730, Lj0g3v0081489, Lj0g3v0056009, Lj4g3v3058250, Lj4g3v1748290, Lj1g3v3891870, Lj4g3v0706610, Lj6g3v0575040, Lj1g3v4107100, Lj3g3v0966720, Lj0g3v0175499, Lj4g3v0934540, Lj0g3v0018359, Lj5g3v1497970, Lj0g3v0280719, Lj2g3v1436970, Lj3g3v0937960, Lj1g3v4382260, Lj0g3v0041219, Lj1g3v4703010,
Lj3g3v1770600, Lj1g3v4803210, Lj0g3v0145179, Lj1g3v0873000, Lj2g3v0621130, Lj0g3v0182009, Lj2g3v0621200, Lj0g3v0034489, Lj4g3v1034360, Lj5g3v1949770, Lj1g3v0559150, Lj0g3v0219899, Lj3g3v2989270, Lj1g3v0415160, Lj0g3v0143199, Lj2g3v1196660, Lj0g3v0194459, Lj0g3v0075869, Lj0g3v0165079, Lj1g3v3917970, Lj0g3v0241289, Lj0g3v0113109, Lj1g3v3580630, Lj1g3v4593280, Lj0g3v0198179,
Lj4g3v0680900, Lj4g3v2325820, Lj1g3v1732290, Lj1g3v4289020, Lj0g3v0288359, Lj1g3v1301650, Lj6g3v0927350, Lj5g3v0875760, Lj4g3v1331640, Lj5g3v2147200, Lj6g3v1239590, Lj2g3v1985220, Lj2g3v1989180, Lj0g3v0276289, Lj0g3v0022009, Lj0g3v0086159, Lj3g3v2442090, Lj0g3v0242799, Lj3g3v2623510, Lj0g3v0189629, Lj3g3v0755660, Lj4g3v0473890, Lj0g3v0240569, Lj1g3v1649010, Lj0g3v0010679,
Lj3g3v0821330, Lj1g3v4830470, Lj3g3v3188500, Lj0g3v0055129, Lj0g3v0195909, Lj0g3v0115449, Lj0g3v0262499, Lj6g3v1008040, Lj0g3v0285049, Lj3g3v0429560, Lj0g3v0077619, Lj6g3v2116800, Lj0g3v0082079, Lj6g3v0433930, Lj3g3v0040860, Lj0g3v0125389, Lj0g3v0002819, Lj3g3v3476790, Lj3g3v2735030, Lj1g3v3944800, Lj1g3v1182110, Lj0g3v0040579, Lj1g3v2938570, Lj0g3v0174199, Lj6g3v0802300,
Lj4g3v2845120, Lj1g3v0052600, Lj2g3v1468020, Lj4g3v0654130, Lj5g3v0921140, Lj1g3v3182430, Lj0g3v0185469, Lj0g3v0037019, Lj4g3v2215170, Lj3g3v1789090, Lj6g3v1707180, Lj1g3v4831720, Lj1g3v4435530, Lj0g3v0070729, Lj4g3v2269780, Lj2g3v0620880, Lj5g3v1264000, Lj0g3v0008259, Lj4g3v2951160, Lj1g3v4450470, Lj0g3v0274369, Lj0g3v0039699, Lj0g3v0113509, Lj0g3v0156959, Lj4g3v2267460,
Lj1g3v2140850, Lj3g3v1571300, Lj0g3v0015299, Lj1g3v1078890, Lj1g3v4931160, Lj2g3v1536230, Lj1g3v3116570, Lj2g3v0911720, Lj0g3v0239409, Lj1g3v1686640, Lj6g3v1641150, Lj0g3v0020279, Lj4g3v1140640, Lj4g3v2135000, Lj0g3v0271379, Lj6g3v0468520, Lj0g3v0089099, Lj3g3v3752180, Lj0g3v0179039, Lj0g3v0260159, Lj0g3v0037529, Lj0g3v0042039, Lj0g3v0164289, Lj4g3v2916480, Lj0g3v0015789,
Lj1g3v4012920, Lj1g3v3329570, Lj0g3v0124739, Lj6g3v1481360, Lj4g3v1388230, Lj0g3v0195669, Lj1g3v3343890, Lj2g3v3224240, Lj0g3v0111229, Lj0g3v0189049, Lj3g3v0935540, Lj0g3v0109879, Lj0g3v0198569, Lj0g3v0125479, Lj5g3v1145190, Lj1g3v2372320, Lj4g3v1787040, Lj1g3v0841410, Lj1g3v3182330, Lj5g3v1533510, Lj5g3v0616270, Lj1g3v4451560, Lj1g3v2035190
